Hormone signaling, transport, and metabolism

Organism: Aegilops tauschii
Source: Plant Reactome R-ATA-2744341

Inferred computationally, by protein orthology, from the curated rice pathway; names of forms and residue numbers follow that pathway's proteins.

Part of: Metabolism and regulation
Contains the pathways:
- Strigolactone biosynthesis (followed by: Strigolactone signaling)
- Strigolactone signaling
- IAA biosynthesis I
- IAA biosynthesis II
- IAA biosynthesis VI (via indole-3-acetamide)
- Brassinosteroid biosynthesis II
- Cytokinins 7-N-glucoside biosynthesis
- Cytokinins 9-N-glucoside biosynthesis
- Cytokinins-O-glucoside biosynthesis
- Jasmonic acid biosynthesis
- Jasmonic acid signaling
- GA12 biosynthesis
- Gibberellin biosynthesis I (non C-3, non C-13 hydroxylation)
- Gibberellin biosynthesis II (early C-3 hydroxylation)
- Gibberellin biosynthesis III (early C-13 hydroxylation)
- ABA biosynthesis and mediated signaling
- Abscisic acid homeostasis
- Ethylene biosynthesis and signaling
- Brassinosteroid signaling
- Gibberellin signaling
- Salicylic acid signaling
- Auxin signalling
- Auxin transport

Genes (sub-pathways included) (320): AET1Gv20008000, AET1Gv20529200, AET1Gv20664600, AET1Gv20670000, AET1Gv20794600, AET1Gv20867000, AET1Gv20937200, AET1Gv20939400, AET1Gv20987500, AET1Gv21039300, AET2Gv20021700, AET2Gv20141000, AET2Gv20165500, AET2Gv20165700, AET2Gv20173200, AET2Gv20195300, AET2Gv20198000, AET2Gv20334900, AET2Gv20381700, AET2Gv20403100, AET2Gv20559400, AET2Gv20573300, AET2Gv20648900, AET2Gv20738900, AET2Gv20875200, AET2Gv20886100, AET2Gv20893200, AET2Gv20948700, AET2Gv21039600, AET2Gv21082200, AET2Gv21097100, AET2Gv21138400, AET2Gv21286200, AET3Gv20214800, AET3Gv20232700, AET3Gv20237600, AET3Gv20239100, AET3Gv20295400, AET3Gv20328800, AET3Gv20346600, AET3Gv20351100, AET3Gv20448900, AET3Gv20503700, AET3Gv20509600, AET3Gv20604000, AET3Gv20647200, AET3Gv20689200, AET3Gv20713100, AET3Gv20768900, AET3Gv20772300, AET3Gv20814900, AET3Gv20832700, AET3Gv20875000, AET3Gv20909900, AET3Gv21227200, AET4Gv20092700, AET4Gv20145000, AET4Gv20165300, AET4Gv20206500, AET4Gv20278300, AET4Gv20350900, AET4Gv20462200, AET4Gv20469800, AET4Gv20560300, AET4Gv20688200, AET4Gv20713600, AET4Gv20717600, AET4Gv20730000, AET4Gv20768600, AET4Gv20774400, AET4Gv20820100, AET4Gv20866600, AET4Gv20881500, AET5Gv20107000, AET5Gv20250900, AET5Gv20256600, AET5Gv20437800, AET5Gv20595000, AET5Gv20623800, AET5Gv20654300, AET5Gv20712000, AET5Gv20828100, AET5Gv21079700, AET5Gv21178500, AET6Gv20307300, AET6Gv20398100, AET6Gv20412700, AET6Gv20428400, AET6Gv20628100, AET6Gv20628200, AET6Gv20729700, AET6Gv20777000, AET6Gv20783900, AET6Gv20815400, AET6Gv20815600, AET6Gv20957400, AET7Gv20039200, AET7Gv20120000, AET7Gv20279600, AET7Gv20326100, AET7Gv20604200, AET7Gv20634200, AET7Gv20890900, AET7Gv20894800, AET7Gv21005000, AET7Gv21015400, AET7Gv21123700, AET7Gv21247000, LOC109731694, LOC109731696, LOC109731770, LOC109732009, LOC109732453, LOC109732459, LOC109732635, LOC109732679, LOC109732812, LOC109733394, LOC109733433, LOC109733968, LOC109734010, LOC109734067, LOC109734703, LOC109734748, LOC109735098, LOC109735661, LOC109735814, LOC109736476, LOC109737028, LOC109738233, LOC109738406, LOC109738497, LOC109738538, LOC109738710, LOC109739063, LOC109739145, LOC109739171, LOC109739260, LOC109739321, LOC109739506, LOC109739535, LOC109739992, LOC109740135, LOC109740150, LOC109740387, LOC109740802, LOC109740845, LOC109741215, LOC109742142, LOC109742440, LOC109742916, LOC109743388, LOC109743390, LOC109743537, LOC109743596, LOC109743745, LOC109744884, LOC109745201, LOC109745260, LOC109745797, LOC109745860, LOC109746266, LOC109746316, LOC109746318, LOC109746326, LOC109746713, LOC109747060, LOC109747778, LOC109748376, LOC109748394, LOC109748937, LOC109749204, LOC109749318, LOC109749752, LOC109749826, LOC109749870, LOC109750048, LOC109750363, LOC109750711, LOC109750731, LOC109750771, LOC109750780, LOC109751185, LOC109751445, LOC109751651, LOC109752627, LOC109753325, LOC109753463, LOC109753546, LOC109753678, LOC109754139, LOC109754668, LOC109754785, LOC109754988, LOC109755561, LOC109756002, LOC109756159, LOC109756299, LOC109756449, LOC109757170, LOC109757377, LOC109757438, LOC109757567, LOC109758396, LOC109758443, LOC109759258, LOC109759294, LOC109759765, LOC109760015, LOC109760207, LOC109760375, LOC109760837, LOC109761505, LOC109761804, LOC109761805, LOC109761821, LOC109762018, LOC109762037, LOC109763497, LOC109763690, LOC109764276, LOC109764527, LOC109764583, LOC109764689, LOC109764915, LOC109765158, LOC109765340, LOC109765492, LOC109765985, LOC109766279, LOC109766344, LOC109766410, LOC109766701, LOC109766785, LOC109766910, LOC109768399, LOC109768685, LOC109769058, LOC109769559, LOC109770105, LOC109770448, LOC109770451, LOC109770537, LOC109770652, LOC109770804, LOC109770895, LOC109771040, LOC109771625, LOC109771737, LOC109771781, LOC109772007, LOC109772046, LOC109772288, LOC109773359, LOC109773696, LOC109773715, LOC109773768, LOC109773819, LOC109773867, LOC109774124, LOC109774156, LOC109774526, LOC109774533, LOC109775087, LOC109775123, LOC109775889, LOC109776239, LOC109776609, LOC109776995, LOC109777068, LOC109777209, LOC109777279, LOC109777502, LOC109778129, LOC109778547, LOC109778611, LOC109778664, LOC109779434, LOC109779556, LOC109779705, LOC109779844, LOC109780095, LOC109780531, LOC109780533, LOC109780538, LOC109780742, LOC109780815, LOC109781101, LOC109781144, LOC109782055, LOC109782110, LOC109782470, LOC109782628, LOC109782653, LOC109782839, LOC109783380, LOC109783549, LOC109783769, LOC109783781, LOC109783960, LOC109784128, LOC109784295, LOC109784526, LOC109785191, LOC109785424, LOC109785872, LOC109786282, LOC109786379, LOC109786394, LOC109786511, LOC109786512, LOC109786538, LOC109787095, LOC109787164, LOC109787379, LOC120976417, LOC123497412, LOC141020505, LOC141027848, LOC141040010